# Protein modification > phosphorylation > bifunctional cGMP-dependent protein kinase and phosphatase (PKG)

Organism: Glycine max
Source: MapMan bin assignment (MapMan store resource 533)

Genes assigned to this bin (2):
- LOC100781992 (protein phosphatase 2C and cyclic nucleotide-binding/kinase domain-containing protein)
- LOC100799821 (protein phosphatase 2C and cyclic nucleotide-binding/kinase domain-containing protein)

Identifier: 18.4.23
Parent bin: Protein modification > phosphorylation
